MapMan bin: Phytohormone action > signalling peptides > NCRP (non-cysteine-rich-peptide) category > CLE-peptide activity > CLE-precursor polypeptide
Species: Saccharum spontaneum
Database: MapMan bin assignment (PLAZA 5.0)
Identifier: 11.10.1.10.1
Parent bin: Phytohormone action > signalling peptides > NCRP (non-cysteine-rich-peptide) category > CLE-peptide activity

Genes assigned to this bin (31):
- Sspon.01G0025650-1A
- Sspon.01G0025650-2D
- Sspon.01G0038860-1B
- Sspon.01G0038860-2C
- Sspon.01G0060380-1D
- Sspon.02G0051490-1C
- Sspon.03G0023960-2B
- Sspon.03G0023960-4D
- Sspon.03G0035650-1B
- Sspon.03G0041280-1C
- Sspon.04G0018330-1A
- Sspon.04G0024210-1B
- Sspon.04G0030440-1C
- Sspon.04G0030440-2D
- Sspon.05G0002040-1A
- Sspon.05G0002040-2D
- Sspon.06G0035280-1D
- Sspon.07G0002180-1A
- Sspon.07G0002180-2B
- Sspon.07G0004360-1A
- Sspon.07G0004360-1T
- Sspon.07G0004360-2C
- Sspon.07G0004370-1A
- Sspon.07G0004370-2C
- Sspon.07G0031380-1C
- Sspon.07G0035620-1D
- Sspon.08G0014630-1A
- Sspon.08G0014640-1A
- Sspon.08G0014640-1P
- Sspon.08G0014640-2B
- Sspon.08G0014640-3D
